One subsystem of Path2Models BMID000000141556, a genome-scale metabolic model of Bradyrhizobium sp. S23321: 3 reactions and 5 genes.
The model assigns no subsystems; reactions are grouped by the KEGG pathway of their KEGG reaction, so a group may be only a fragment of its pathway. Arrows are two-way because the pipeline did not curate directions.

- 2 H(+) + 3-carboxy-cis,cis-muconate(3-) <-> 3,4-dihydroxybenzoate + dioxygen in the intracellular. Protocatechuate:oxygen 3,4-oxidoreductase (decyclizing) (EC 1.13.11.3), encoded by S23_56960 or S23_56970 or S23_68850 or S23_68860. KEGG R01631.
- H(+) + 4,5-dihydroxyphthalate(2-) <-> CO(2) + 3,4-dihydroxybenzoate in the intracellular. 4,5-Dihydroxyphthalate carboxy-lyase (3,4-dihydroxybenzoate-forming) (EC 4.1.1.55), encoded by S23_44000. KEGG R01635.
- H(+) + 4-Hydroxyphthalate <-> CO(2) + 3-hydroxybenzoate in the intracellular. 4-Hydroxyphthalate carboxy-lyase (EC 4.1.1.55), encoded by S23_44000. KEGG R05375.

Subsystem: Polycyclic aromatic hydrocarbon degradation